Arginine and proline metabolism in Qaidamihabitans albus
Subsystem of 2795733.3 (emmamglass/ProbioticsAndWomensHealth), a genome-scale metabolic model of Qaidamihabitans albus. It holds 36 reactions and 85 genes.
The model file names no subsystems; reactions are grouped by the subsystem or pathway that their identifiers have in BiGG, VMH, KEGG or MetaCyc, so a group may be only a fragment of its pathway.
Identifiers like mtem:GCE86_24145 are KEGG genes, often of other species, which seem to stand in for this genome's matching genes.

reaction | equation | compartment | EC | gene rule | PMID
4-Guanidinobutanamide amidohydrolase | 4-Guanidinobutanamide + H2O => 4-Guanidinobutanoate + NH3 | cytosol | 3.5.1.4 | mtem:GCE86_24145 or vei:Veis_0353 or lagg:B0E33_10030 or amyy:YIM_42135 or ndk:I601_0563 or amyy:YIM_28355 or mvq:MYVA_1393 or amyy:YIM_45660 or amq:AMETH_5897 or myn:MyAD_03505 | -
1-pyrroline-5-carboxylate reductase | L-Proline + NADP <=> 1-Pyrroline-5-carboxylate + NADPH + 2 H+ | cytosol | 1.5.1.2 | pmad:BAY61_01935 or acij:JS278_00711 | -
1-pyrroline-5-carboxylate reductase | NAD + L-Proline <=> NADH + 2 H+ + 1-Pyrroline-5-carboxylate | cytosol | 1.5.1.2 | pmad:BAY61_01935 or acij:JS278_00711 | -
HPROa | trans-4-Hydroxy-L-proline + NAD <=> 3-Hydroxy-L-1-pyrroline-5-carboxylate + NADH + 2 H+ | cytosol | 1.5.1.2 | pmad:BAY61_01935 or acij:JS278_00711 | -
L-hydroxyproline dehydrogenase (NADP) | NADP + trans-4-Hydroxy-L-proline <=> NADPH + 2 H+ + 3-Hydroxy-L-1-pyrroline-5-carboxylate | cytosol | 1.5.1.2 | pmad:BAY61_01935 or acij:JS278_00711 | -
rxn05124 | gamma-L-Glutamylputrescine + H2O + O2 => gamma-glutamyl-gamma-butyraldehyde + NH3 + H2O2 | cytosol | 1.4.3.-, 1.4.3.M3 | sagu:CDO87_16755 | -
Proline Racemase | L-Proline => D-Proline | cytosol | 5.1.1.4 | hdi:HDIA_0807 | -
L-erythro-4-Hydroxyglutamate:2-oxoglutarate aminotransferase | (2S,4R)-2-amino-4-hydroxypentanedioate + 2-Oxoglutarate <=> (2R)-2-hydroxy-4-oxopentanedioate + L-Glutamate | cytosol | 2.6.1.1, 2.6.1.23 | pmut:DPM13_18890 or ttn:TTX_0849 or pmad:BAY61_02595 | -
Amino-Acid N-Acetyltransferase | Acetyl-CoA + L-Glutamate => N-Acetyl-L-glutamate + CoA + H+ | cytosol | 2.3.1.1 | aab:A4R43_35505 or splu:LK06_021890 or ruj:E5Z56_03810 or pmad:BAY61_10550 or jte:ASJ30_12575 or pmad:BAY61_21325 or msm:MSMEG_2691 or celz:E5225_12325 or strr:EKD16_07495 or mthr:MSTHT_2046 | -
2-N-acetyl-L-ornithine:L-glutamate N-acetyltransferase | N-Acetylornithine + L-Glutamate <=> Ornithine + N-Acetyl-L-glutamate | cytosol | 2.3.1.35 | pmad:BAY61_21325 | -
Ornithine Decarboxylase | Ornithine + H+ => Putrescine + CO2 | cytosol | 4.1.1.17 | svi:Svir_24620 | -
putrescine:pyruvate aminotransferase | Pyruvate + Putrescine <=> L-Alanine + 4-Aminobutanal | cytosol | 2.6.1.-, 2.6.1.113, 2.6.1.29 | lgy:T479_06610 | -
4-Aminobutyraldehyde:NAD+ oxidoreductase | 4-Aminobutanal + H2O + NADP <=> GABA + NADPH + 2 H+ | cytosol | 1.2.1.3 | lne:FZC33_13405 or sco:SCO5679 or mmar:MODMU_2923 or bme:BMEII0141 or mes:Meso_0804 or aab:A4R43_34840 or asd:AS9A_0993 or tfu:Tfu_0744 or nml:Namu_1348 or kal:KALB_3418 or mdu:MDUV_35040 or amyy:YIM_06090 or sld:T261_1630 or psul:AU252_01555 or pecq:AD017_11970 | -
1-pyrroline dehydrogenase | H2O + NAD + 4-Aminobutanal <=> NADH + 2 H+ + GABA | cytosol | 1.2.1.-, 1.2.1.19, 1.2.1.3 | lne:FZC33_13405 or sco:SCO5679 or mmar:MODMU_2923 or bme:BMEII0141 or mes:Meso_0804 or aab:A4R43_34840 or asd:AS9A_0993 or tfu:Tfu_0744 or nml:Namu_1348 or kal:KALB_3418 or mdu:MDUV_35040 or amyy:YIM_06090 or sld:T261_1630 or psul:AU252_01555 or pecq:AD017_11970 | -
L-Ornithine:2-oxo-acid aminotransferase | 2-Oxoglutarate + Ornithine <=> L-Glutamate + L-Glutamate5-semialdehyde | cytosol | 2.6.1.13 | svi:Svir_23960 or gpo:GPOL_c15240 | -
ATP-L-glutamate 5-phosphotransferase | ATP + L-Glutamate <=> L-Glutamyl 5-phosphate + ADP | cytosol | 2.7.2.11 | amyb:BKN51_02175 | -
Glutamate-5-Semialdehyde Dehydrogenase, Glyoxysome | NADPH + H+ + L-Glutamyl 5-phosphate => NADP + Phosphate + L-Glutamate5-semialdehyde | cytosol | 1.2.1.41 | amyy:YIM_08980 | -
L-Glutamate 5-semialdehyde:NAD+ oxidoreductase | L-Glutamate5-semialdehyde + H2O + NAD <=> NADH + L-Glutamate + 2 H+ | cytosol | 1.2.1.88, 1.5.1.12 | tim:GMBLW1_00390 or aab:A4R43_09070 or scs:Sta7437_2545 or sacc:EYD13_17080 or lfs:HFV01_11885 | -
2-N-acetyl-L-ornithine:2-oxoglutarate 5-aminotransferase | 2-Oxoglutarate + N-Acetylornithine <=> L-Glutamate + 2-Acetamido-5-oxopentanoate | cytosol | 2.6.1.11 | pmad:BAY61_21315 or rha:RHA1_ro10420 | -
N-Acetyl-G-Glutamyl-Phosphate Reductase, Irreversible, Mitochondrial | n-acetylglutamyl-phosphate + NADPH + H+ <=> 2-Acetamido-5-oxopentanoate + NADP + Phosphate | cytosol | 1.2.1.38 | amq:AMETH_2677 | -
ARGINASE-RXN | H2O + L-Arginine <=> Ornithine + Urea | cytosol | 3.5.3.1 | rub:GBA63_20085 or aab:A4R43_38270 | -
Carbamoyl-phosphate:L-ornithine carbamoyltransferase | Ornithine + Carbamoylphosphate => Phosphate + H+ + Citrulline | cytosol | 2.1.3.3 | pmad:BAY61_21310 | -
Urea:carbon-dioxide ligase (ADP-forming) | ATP + Urea + H2CO3 <=> ADP + Phosphate + H+ + Allophanate | cytosol | 6.3.4.6 | amyb:BKN51_09155 | -
Urea-1-carboxylate amidohydrolase | Allophanate + H2O + 3 H+ => 2 CO2 + 2 NH3 | cytosol | 3.5.1.54 | acb:A1S_1269 or ndp:E2C04_14660 or kox:KOX_20290 or psb:Psyr_2720 | -
ACETYLGLUTKIN-RXN | ATP + N-Acetyl-L-glutamate <=> ADP + n-acetylglutamyl-phosphate | cytosol | 2.7.2.8 | aab:A4R43_14320 | -
D-4-Hydroxy-2-oxoglutarate glyoxylate-lyase | (2R)-2-hydroxy-4-oxopentanedioate <=> Pyruvate + Glyoxalate | cytosol | 4.1.1.3, 4.1.2.14, 4.1.3.16 | tmr:Tmar_1165 | -
1-Pyrroline-4-hydroxy-2-carboxylate aminohydrolase (decyclizing) | NH3 + 2,5-Dioxopentanoate => 1-Pyrroline-4-hydroxy-2-carboxylate + H2O + H+ | cytosol | 3.5.4.22 | nov:TQ38_024020 | -
Creatinine amidohydrolase | Creatinine + H2O <=> Creatine | cytosol | 3.5.2.10 | pmad:BAY61_05990 or aab:A4R43_37960 or slv:SLIV_05240 | -
L-erythro-4-Hydroxyglutamate:NAD+ oxidoreductase | 4-Hydroxy-L-glutamate + NADH + 2 H+ <=> L-4-Hydroxyglutamatesemialdehyde + H2O + NAD | cytosol | 1.5.1.12, 1.5.99.8 | tim:GMBLW1_00390 or aab:A4R43_09070 or scs:Sta7437_2545 or sacc:EYD13_17080 or lfs:HFV01_11885 | -
ARGININE-DEIMINASE-RXN | L-Arginine + H2O => Citrulline + NH3 | cytosol | 3.5.3.6 | sct:SCAT_4665 or noa:BKM31_18170 or svi:Svir_00980 | -
Agmatinase | Agmatine + H2O => Urea + Putrescine | cytosol | 3.5.3.11 | aab:A4R43_13935 | -
N-Acetylputrescine:oxygen | N-Acetylputrescine + H2O + O2 => NH3 + H2O2 + N4-Acetylaminobutanal | cytosol | 1.4.3.4 | sen:SACE_4116 or strc:AA958_08685 | -
N4-Acetylaminobutanal:NAD+ oxidoreductase | N4-Acetylaminobutanal + H2O + NAD <=> 4-Acetamidobutanoate + NADH + 2 H+ | cytosol | 1.2.1.3 | lne:FZC33_13405 or sco:SCO5679 or mmar:MODMU_2923 or bme:BMEII0141 or mes:Meso_0804 or aab:A4R43_34840 or asd:AS9A_0993 or tfu:Tfu_0744 or nml:Namu_1348 or kal:KALB_3418 or mdu:MDUV_35040 or amyy:YIM_06090 or sld:T261_1630 or psul:AU252_01555 or pecq:AD017_11970 | -
Creatinine iminohydrolase | H2O + H+ + Creatinine <=> N-Methylhydantoin + NH3 | cytosol | 3.5.4.1, 3.5.4.21 | sfa:Sfla_2548 or amyy:YIM_18400 | -
N-Methylimidazolidine-2,4-dione amidohydrolase (ATP-hydrolysing) | N-Methylhydantoin + 2 H2O + ATP => ADP + Phosphate + N-Carbamoylsarcosine + 2 H+ | cytosol | 3.5.2.14 | haq:DU484_10040 or amq:AMETH_3861 or amq:AMETH_3860 or halq:Hrr1229_010550 or nno:NONO_c28180 or nno:NONO_c28170 | -
2-oxo-5-Guanidinopentanoate carboxy-lyase | 2-Oxo-5-guanidinopentanoate + H+ => 4-Guanidinobutanal + CO2 | cytosol | 4.1.1.-, 4.1.1.75 | amq:AMETH_5699 | -